Amoebiasis - Piliocolobus tephrosceles (Ugandan red Colobus)
KEGG pathway pteh05146
Organism: Piliocolobus tephrosceles (Ugandan red Colobus) (Eukaryotes > Animals > Mammals > Primates)
Projected from a reference pathway through KEGG orthologs, so not all of it need apply to this organism.
Class: Human Diseases > Infectious disease: parasitic

Entamoeba histolytica, an extracellular protozoan parasite is a human pathogen that invades the intestinal epithelium. Infection occurs on ingestion of contaminated water and food. The pathogenesis of amoebiasis begins with parasite attachment and disruption of the intestinal mucus layer, followed by apoptosis of host epithelial cells. Intestinal tissue destruction causes severe dysentery and ulcerations in amoebic colitis. Several amoebic proteins such as lectins, cysteine proteineases, and amoebapores are associated with the invasion process. The parasite can cause extraintestinal infection like amoebic liver abscess by evading immune response.

Interactions and regulation (reference wiring, genes placed by orthology)
Key: -> activation, -| inhibition, => induced expression, =| repressed expression, --- binding, -+- dissociation, ..> indirect effect, -/- lost interaction, ... state change.
HSPB1 -| NFKB1/RELA (indirect effect)
GNA11 group (GNA11, GNA14, GNA15, 111543374 [GNAQ]) -> PLCB3 group (PLCB3, PLCB2, PLCB4, PLCB1) (indirect effect)
PLCB3 group -> PRKCA/PRKCB/PRKCG via Diacylglycerol
IL1B -> IL1R1/IL1R2
IL1R1/IL1R2 -> NFKB1/RELA (indirect effect)
the complex of CD14 + TLR2/TLR4 -> NFKB1/RELA (indirect effect)
ITGB2/ITGAM -> PIK3R1 group (PIK3R1, PIK3R3, PIK3R2, PIK3CA, PIK3CB, PIK3CD)
PIK3R1 group -> Hydrogen peroxide (indirect effect)
PRDX1 -| Hydrogen peroxide
SERPINB10 group (SERPINB10, SERPINB13, SERPINB9, SERPINB6, 111528947 [SERPINB], 111534934 [SERPINB], 113223116 [SERPINB], 113223173 [SERPINB], 113223174 [SERPINB]) -| CTSG

Genes
PIK3CA (111521403): phosphatidylinositol 4,5-bisphosphate 3-kinase catalytic subunit alpha isoform [K00922; EC 2.7.1.153]
PIK3CB (111523340): phosphatidylinositol 4,5-bisphosphate 3-kinase catalytic subunit beta isoform [K00922; EC 2.7.1.153]
PIK3CD (111544647): phosphatidylinositol 4,5-bisphosphate 3-kinase catalytic subunit delta isoform isoform X1 [K00922; EC 2.7.1.153]
CTSG (111552914): cathepsin G [K01319; EC 3.4.21.20]
ARG2 (111519989): arginase-2, mitochondrial [K01476; EC 3.5.3.1]
ARG1 (111554881): arginase-1 [K01476; EC 3.5.3.1]
CASP3 (111548479): caspase-3 isoform X1 [K02187; EC 3.4.22.56]
111551382: caspase-3-like isoform X1 [K02187; EC 3.4.22.56]
NFKB1 (111547971): nuclear factor NF-kappa-B p105 subunit isoform X1 [K02580]
PIK3R1 (111539891): phosphatidylinositol 3-kinase regulatory subunit alpha isoform X1 [K02649]
PIK3R3 (111548774): phosphatidylinositol 3-kinase regulatory subunit gamma [K02649]
PIK3R2 (111554247): phosphatidylinositol 3-kinase regulatory subunit beta [K02649]
PRKCA (111542503): protein kinase C alpha type isoform X1 [K02677; EC 2.7.11.13]
TNF (111523940): tumor necrosis factor [K03156]
C8A (111522664): complement component C8 alpha chain [K03997]
C8B (111522650): complement component C8 beta chain isoform X1 [K03998]
C8G (111553109): complement component C8 gamma chain [K03999]
C9 (111545496): complement component C9 [K04000]
PRKACA (111523821): LOW QUALITY PROTEIN: cAMP-dependent protein kinase catalytic subunit alpha [K04345; EC 2.7.11.11]
PRKACB (111540404): cAMP-dependent protein kinase catalytic subunit beta isoform X1 [K04345; EC 2.7.11.11]
PRKACG (111543418): cAMP-dependent protein kinase catalytic subunit gamma isoform X1 [K04345; EC 2.7.11.11]
IL1R1 (111542169): interleukin-1 receptor type 1 isoform X1 [K04386]
IL1R2 (111542170): interleukin-1 receptor type 2 isoform X1 [K04387]
CD14 (111528037): monocyte differentiation antigen CD14 [K04391]
HSPB1 (111547067): heat shock protein beta-1 [K04455]
IL1B (111528224): interleukin-1 beta [K04519]
GNAS (111555637): guanine nucleotide-binding protein G(s) subunit alpha isoform X6 [K04632]
111555638: neuroendocrine secretory protein 55 [K04632]
GNAL (111553605): guanine nucleotide-binding protein G(olf) subunit alpha isoform X2 [K04633]
111543374: guanine nucleotide-binding protein G(q) subunit alpha [K04634]
GNA11 (111520693): guanine nucleotide-binding protein subunit alpha-11 [K04635]
GNA14 (111543426): guanine nucleotide-binding protein subunit alpha-14 [K04636]
GNA15 (111520720): guanine nucleotide-binding protein subunit alpha-15 [K04637]
IFNG (111528616): interferon gamma [K04687]
RELA (111522422): transcription factor p65 isoform X1 [K04735]
IL6 (111545050): interleukin-6 isoform X1 [K05405]
IL12A (111550126): interleukin-12 subunit alpha [K05406]
IL12B (111547191): interleukin-12 subunit beta [K05425]
CSF2 (111527561): granulocyte-macrophage colony-stimulating factor [K05427]
IL10 (111522811): interleukin 10 [K05443]
111524574: growth-regulated alpha protein-like [K05505]
111528185: growth-regulated alpha protein-like isoform X2 [K05505]
111531279: growth-regulated protein homolog gamma-like [K05505]
CXCL1 (111531286): growth-regulated alpha protein [K05505]
LAMC1 (111536950): laminin subunit gamma-1 [K05635]
LAMB1 (111520373): laminin subunit beta-1 [K05636]
LAMA1 (111553579): laminin subunit alpha-1 [K05637]
LAMA2 (111554928): laminin subunit alpha-2 [K05637]
ACTN1 (111520112): alpha-actinin-1 [K05699]
ACTN4 (111554064): alpha-actinin-4 [K05699]
VCL (111537836): vinculin isoform X1 [K05700]
FN1 (111548154): fibronectin isoform X1 [K05717]
PTK2 (111553372): focal adhesion kinase 1 isoform X1 [K05725; EC 2.7.10.2]
PLCB3 (111522292): 1-phosphatidylinositol 4,5-bisphosphate phosphodiesterase beta-3 [K05858; EC 3.1.4.11]
PLCB2 (111524236): 1-phosphatidylinositol 4,5-bisphosphate phosphodiesterase beta-2 isoform X1 [K05858; EC 3.1.4.11]
PLCB4 (111546451): 1-phosphatidylinositol 4,5-bisphosphate phosphodiesterase beta-4 [K05858; EC 3.1.4.11]
PLCB1 (111546452): 1-phosphatidylinositol 4,5-bisphosphate phosphodiesterase beta-1 isoform X1 [K05858; EC 3.1.4.11]
COL1A1 (111537568): collagen alpha-1(I) chain [K06236]
COL1A2 (111552480): collagen alpha-2(I) chain [K06236]
COL4A4 (111527511): collagen alpha-4(IV) chain [K06237]
COL4A3 (111527529): collagen alpha-3(IV) chain [K06237]
COL4A6 (111536655): collagen alpha-6(IV) chain-like [K06237]
COL4A5 (111536673): collagen alpha-5(IV) chain isoform X1 [K06237]
COL4A1 (111546314): collagen alpha-1(IV) chain isoform X1 [K06237]
COL4A2 (111546316): collagen alpha-2(IV) chain [K06237]
111520480: laminin, alpha 3/5 [K06240]
LAMA3 (111539764): laminin subunit alpha-3 isoform X1 [K06240]
LAMA4 (111547317): laminin subunit alpha-4 [K06241]
LAMB2 (111555391): laminin subunit beta-2 [K06243]
LAMB3 (111531101): laminin subunit beta-3 [K06244]
LAMB4 (111520401): laminin subunit beta-4 isoform X1 [K06245]
LAMC2 (111536949): laminin subunit gamma-2 [K06246]
LAMC3 (111545964): laminin subunit gamma-3 [K06247]
CD1D (111543831): antigen-presenting glycoprotein CD1d isoform X1 [K06448]
111543832: T-cell surface glycoprotein CD1a [K06448]
CD1C (111543834): T-cell surface glycoprotein CD1c isoform X1 [K06448]
CD1B (111543836): T-cell surface glycoprotein CD1b isoform X1 [K06448]
111543837: T-cell surface glycoprotein CD1e, membrane-associated [K06448]
ITGAM (111525626): integrin alpha-M isoform X1 [K06461]
ITGB2 (111526930): integrin beta-2 [K06464]
RAB5A (111539482): ras-related protein Rab-5A [K07887]
RAB5B (111541869): ras-related protein Rab-5B [K07888]
RAB5C (111537377): ras-related protein Rab-5C [K07889]
RAB7A (111544916): ras-related protein Rab-7a [K07897; EC 3.6.5.2]
RAB7B (111522732): ras-related protein Rab-7b [K07898]
CXCL8 (111531283): interleukin-8 [K10030]
TLR2 (111553190): toll-like receptor 2 [K10159]
TLR4 (111550322): toll-like receptor 4 [K10160]
NOS2 (111520811): nitric oxide synthase, inducible [K13241; EC 1.14.13.39]
PRDX1 (111548762): peroxiredoxin-1 [K13279; EC 1.11.1.24]
TGFB1 (111554142): transforming growth factor beta-1 proprotein isoform X2 [K13375]
TGFB2 (111537117): transforming growth factor beta-2 proprotein isoform X1 [K13376]
TGFB3 (111555026): transforming growth factor beta-3 proprotein [K13377]
SERPINB10 (111528443): serpin B [K13963]
SERPINB13 (111528448): serpin B [K13963]
111528947: serpin B [K13963]
111534934: serpin B [K13963]
SERPINB9 (111548562): serpin B [K13963]
SERPINB6 (111548563): serpin B [K13963]
113223116: serpin B [K13963]
113223173: serpin B [K13963]
113223174: serpin B [K13963]
PRKCB (111524197): protein kinase C beta type isoform X1 [K19662; EC 2.7.11.13]
PRKCG (111530493): protein kinase C gamma type isoform X1 [K19663; EC 2.7.11.13]
COL3A1 (111542815): collagen type III alpha [K19720]
